Solute transport > carrier-mediated transport > MFS superfamily > OCT family > organic cation transporter (OCT)
Zoysia japonica ssp. nagirizaki, MapMan bin assignment (PLAZA 5.0)

Identifier: 24.2.2.3.2
Parent bin: Solute transport > carrier-mediated transport > MFS superfamily > OCT family

Genes assigned to this bin (5):
- Zjn_sc00153.1.g00460.1.am.mk
- Zjn_sc00001.1.g06820.1.am.mk
- Zjn_sc00008.1.g11130.1.sm.mk
- Zjn_sc00004.1.g10860.1.sm.mk
- Zjn_sc00058.1.g03810.1.am.mk
